# Cell cycle organisation > DNA replication > elongation > DNA polymerase delta complex > component POLD4

Organism: Vanilla planifolia
Source: MapMan bin assignment (PLAZA 5.0)

Genes assigned to this bin (1):
- HPP92_001933

Identifier: 13.2.3.2.4
Parent bin: Cell cycle organisation > DNA replication > elongation > DNA polymerase delta complex
